# Vitamin B6 metabolism - Chryseobacterium taklimakanense
KEGG pathway ctak00750
Organism: Chryseobacterium taklimakanense (Prokaryotes > Bacteria > Bacteroidota > Chryseobacterium)
Genes are placed on KEGG's reference pathway by orthology. The organism may not use every step.
Class: Metabolism > Metabolism of cofactors and vitamins

Reactions:
2-Oxo-3-hydroxy-4-phosphobutanoate <=> O-Phospho-4-hydroxy-L-threonine. O-Phospho-4-hydroxy-L-threonine + 2-Oxoglutarate <=> 2-Oxo-3-hydroxy-4-phosphobutanoate + L-Glutamate (R05085, EC 2.6.1.52). Catalysed by phosphoserine aminotransferase: serC (4412677_00253).
3-Amino-2-oxopropyl phosphate => Pyridoxine phosphate. 3-Amino-2-oxopropyl phosphate + 1-Deoxy-D-xylulose 5-phosphate <=> Pyridoxine phosphate + Orthophosphate + 2 H2O (R05838, EC 2.6.99.2). Catalysed by pyridoxine 5-phosphate synthase: pdxJ (4412677_00870).
Pyridoxine phosphate => Pyridoxal phosphate. Pyridoxine phosphate + Oxygen <=> Hydrogen peroxide + Pyridoxal phosphate (R00278, EC 1.4.3.5). Catalysed by pyridoxamine 5'-phosphate oxidase: pdxH (4412677_02048).
Pyridoxine <=> Pyridoxal. Pyridoxine + Oxygen <=> Pyridoxal + Hydrogen peroxide (R01711, EC 1.4.3.5). Catalysed by pyridoxamine 5'-phosphate oxidase: pdxH.
Pyridoxamine phosphate => Pyridoxal phosphate. Pyridoxamine phosphate + H2O + Oxygen <=> Pyridoxal phosphate + Ammonia + Hydrogen peroxide (R00277, EC 1.4.3.5). Catalysed by pyridoxamine 5'-phosphate oxidase: pdxH.
Pyridoxamine <=> Pyridoxal. Pyridoxamine + H2O + Oxygen <=> Pyridoxal + Ammonia + Hydrogen peroxide (R01710, EC 1.4.3.5). Catalysed by pyridoxamine 5'-phosphate oxidase: pdxH.
